Mycoplasmopsis bovis S0529_01_M01

Carbohydrate-active enzymes of this genome, by CAZy family (locus or protein name [GenBank protein]).
Taxonomy ID: 28903
Lineage: cellular organisms; Bacteria; Bacillati; Mycoplasmatota; Mycoplasmoidales; Metamycoplasmataceae; Mycoplasmopsis
GlycosylTransferases (GT) in 3 proteins

GT2 (3): S052901M01_5840 [BGJ27504.1]; S052901M01_4970 [BGJ27417.1]; S052901M01_0570 [BGJ26977.1]